Organism: Carica papaya. PlantSEED functional roles with their genes and reactions; genes were assigned by protein similarity to curated Arabidopsis enzymes.

Anthranilate synthase, amidotransferase component (EC 4.1.3.27)
  genes: evm.model.supercontig_2.136
  L-Glutamine + Chorismate => Pyruvate + L-Glutamate + H+ + Anthranilate
Anthranilate synthase, aminase component (EC 4.1.3.27)
  genes: evm.model.supercontig_112.40, evm.model.supercontig_19.195
  L-Glutamine + Chorismate => Pyruvate + L-Glutamate + H+ + Anthranilate
Anthranilate phosphoribosyltransferase (EC 2.4.2.18)
  genes: evm.TU.contig_44999.1, evm.model.supercontig_928.1
  Anthranilate + PRPP => PPi + N-5-phosphoribosyl-anthranilate
Indole-3-glycerol phosphate synthase (EC 4.1.1.48)
  genes: evm.model.supercontig_136.37
  H+ + 1-(2-carboxyphenylamino)-1-deoxyribulose 5-phosphate => H2O + CO2 + Indoleglycerol phosphate
Tryptophan synthase alpha chain (EC 4.2.1.20)
  genes: evm.model.supercontig_52.99, evm.model.supercontig_52.98
  Indoleglycerol phosphate <=> Glyceraldehyde3-phosphate + indol
Tryptophan synthase beta chain (EC 4.2.1.20)
  genes: evm.model.supercontig_198.18, evm.model.supercontig_97.46
  L-Serine + indol => H2O + L-Tryptophan

PlantSEED subsystem: Tryptophan metabolism.
Class: Amino acids
MetaCyc pathways covered: L-tryptophan biosynthesis